Reactions with no subsystem in Photobacterium phosphoreum
Subsystem of Photobacterium_phosphoreum_S49_bc44_testmultiplegenomes (TheMEMOLab/SalmonMicrobialGenomeAtlas_SMGA), a genome-scale metabolic model of Photobacterium phosphoreum. It holds 24 reactions and 93 genes.

1. ATP synthase (four protons for one ATP), EC 3.6.3.14
   ADP [cytosol] + 4 H+ [extracellular space] + phosphate [cytosol] <=> ATP [cytosol] + H2O [cytosol] + 3 H+ [cytosol]
   Genes: (Photobacterium_phosphoreum_S49_bc44__testmultiplegenomes.RAST.CDS.1888 or Photobacterium_phosphoreum_S49_bc44__testmultiplegenomes.RAST.CDS.4030 or Photobacterium_phosphoreum_S49_bc44__testmultiplegenomes.RAST.CDS.1889) or (Photobacterium_phosphoreum_S49_bc44__testmultiplegenomes.RAST.CDS.1890 or Photobacterium_phosphoreum_S49_bc44__testmultiplegenomes.RAST.CDS.4031) or ((Photobacterium_phosphoreum_S49_bc44__testmultiplegenomes.RAST.CDS.4029 or Photobacterium_phosphoreum_S49_bc44__testmultiplegenomes.RAST.CDS.1887) and (Photobacterium_phosphoreum_S49_bc44__testmultiplegenomes.RAST.CDS.1884 or Photobacterium_phosphoreum_S49_bc44__testmultiplegenomes.RAST.CDS.4025) and (Photobacterium_phosphoreum_S49_bc44__testmultiplegenomes.RAST.CDS.4027 or Photobacterium_phosphoreum_S49_bc44__testmultiplegenomes.RAST.CDS.4028 or Photobacterium_phosphoreum_S49_bc44__testmultiplegenomes.RAST.CDS.1886) and (Photobacterium_phosphoreum_S49_bc44__testmultiplegenomes.RAST.CDS.4024 or Photobacterium_phosphoreum_S49_bc44__testmultiplegenomes.RAST.CDS.1883) and Photobacterium_phosphoreum_S49_bc44__testmultiplegenomes.RAST.CDS.1892 and (Photobacterium_phosphoreum_S49_bc44__testmultiplegenomes.RAST.CDS.4026 or Photobacterium_phosphoreum_S49_bc44__testmultiplegenomes.RAST.CDS.1885)) or (Photobacterium_phosphoreum_S49_bc44__testmultiplegenomes.RAST.CDS.1891 or Photobacterium_phosphoreum_S49_bc44__testmultiplegenomes.RAST.CDS.4032)

2. cytochrome-c oxidase (2 protons)
   2 Ferrocytochrome C + 2 H+ + 0.5 O2 => 2 Ferricytochrome c + H2O  (cytosol)
   Genes: Photobacterium_phosphoreum_S49_bc44__testmultiplegenomes.RAST.CDS.2041 or Photobacterium_phosphoreum_S49_bc44__testmultiplegenomes.RAST.CDS.2044 or Photobacterium_phosphoreum_S49_bc44__testmultiplegenomes.RAST.CDS.3324 or Photobacterium_phosphoreum_S49_bc44__testmultiplegenomes.RAST.CDS.2042

3. cytochrome-c oxidase (H+/e- = 2), EC 1.9.3.1
   2 Ferrocytochrome C [cytosol] + 6 H+ [cytosol] + 0.5 O2 [cytosol] => 2 Ferricytochrome c [cytosol] + H2O [cytosol] + 4 H+ [extracellular space]
   Genes: Photobacterium_phosphoreum_S49_bc44__testmultiplegenomes.RAST.CDS.2044 and Photobacterium_phosphoreum_S49_bc44__testmultiplegenomes.RAST.CDS.2041 and Photobacterium_phosphoreum_S49_bc44__testmultiplegenomes.RAST.CDS.2042

4. formaldehyde glutathione ligase (spontaneous), EC 4.4.1.22
   formaldehyde + Reduced glutathione <=> hydroxymethylglutathione  (cytosol)
   Genes: Photobacterium_phosphoreum_S49_bc44__testmultiplegenomes.RAST.CDS.3224 or Photobacterium_phosphoreum_S49_bc44__testmultiplegenomes.RAST.CDS.3226

5. formate dehydrogenase (quinone-8: 2 protons), EC 1.2.2.1
   Formate [cytosol] + 3 H+ [cytosol] + Ubiquinone-8 [cytosol] => CO2 [cytosol] + 2 H+ [extracellular space] + Ubiquinol-8 [cytosol]
   Genes: (Photobacterium_phosphoreum_S49_bc44__testmultiplegenomes.RAST.CDS.1281 or Photobacterium_phosphoreum_S49_bc44__testmultiplegenomes.RAST.CDS.284) and (Photobacterium_phosphoreum_S49_bc44__testmultiplegenomes.RAST.CDS.4359 or Photobacterium_phosphoreum_S49_bc44__testmultiplegenomes.RAST.CDS.4357 or Photobacterium_phosphoreum_S49_bc44__testmultiplegenomes.RAST.CDS.4358) and (Photobacterium_phosphoreum_S49_bc44__testmultiplegenomes.RAST.CDS.1278 or Photobacterium_phosphoreum_S49_bc44__testmultiplegenomes.RAST.CDS.1277) and (Photobacterium_phosphoreum_S49_bc44__testmultiplegenomes.RAST.CDS.1279 or Photobacterium_phosphoreum_S49_bc44__testmultiplegenomes.RAST.CDS.1280)

6. flavin reductase, EC 1.5.1.30, 1.5.1.41
   H+ + NADPH + Riboflavin => NADP+ + Reduced riboflavin  (cytosol)
   Genes: Photobacterium_phosphoreum_S49_bc44__testmultiplegenomes.RAST.CDS.1982

7. flavin reductase (NAD), EC 1.5.1.36, 1.5.1.41
   H+ + NADH + Riboflavin => NAD+ + Reduced riboflavin  (cytosol)
   Genes: Photobacterium_phosphoreum_S49_bc44__testmultiplegenomes.RAST.CDS.1982

8. ferredoxin oxidoreductase
   Reduced ferredoxin + NADP+ <=> Oxidized ferredoxin + H+ + NADPH  (cytosol)
   Genes: Photobacterium_phosphoreum_S49_bc44__testmultiplegenomes.RAST.CDS.2124

9. hydrogenase (ubiquinone-8: 2 protons)
   Hydrogen [cytosol] + 2 H+ [cytosol] + Ubiquinone-8 [cytosol] => 2 H+ [extracellular space] + Ubiquinol-8 [cytosol]
   Genes: (Photobacterium_phosphoreum_S49_bc44__testmultiplegenomes.RAST.CDS.4352 or Photobacterium_phosphoreum_S49_bc44__testmultiplegenomes.RAST.CDS.4353) and (Photobacterium_phosphoreum_S49_bc44__testmultiplegenomes.RAST.CDS.813 or Photobacterium_phosphoreum_S49_bc44__testmultiplegenomes.RAST.CDS.1002 or Photobacterium_phosphoreum_S49_bc44__testmultiplegenomes.RAST.CDS.1001 or Photobacterium_phosphoreum_S49_bc44__testmultiplegenomes.RAST.CDS.815 or Photobacterium_phosphoreum_S49_bc44__testmultiplegenomes.RAST.CDS.814) and Photobacterium_phosphoreum_S49_bc44__testmultiplegenomes.RAST.CDS.4349 and Photobacterium_phosphoreum_S49_bc44__testmultiplegenomes.RAST.CDS.4351 and Photobacterium_phosphoreum_S49_bc44__testmultiplegenomes.RAST.CDS.4350

10. NADH dehydrogenase (ubiquinone-8 )
   H+ + NADH + Ubiquinone-8 => NAD+ + Ubiquinol-8  (cytosol)
   Genes: (Photobacterium_phosphoreum_S49_bc44__testmultiplegenomes.RAST.CDS.3227 or Photobacterium_phosphoreum_S49_bc44__testmultiplegenomes.RAST.CDS.3036 or Photobacterium_phosphoreum_S49_bc44__testmultiplegenomes.RAST.CDS.3035 or Photobacterium_phosphoreum_S49_bc44__testmultiplegenomes.RAST.CDS.669 or Photobacterium_phosphoreum_S49_bc44__testmultiplegenomes.RAST.CDS.668 or Photobacterium_phosphoreum_S49_bc44__testmultiplegenomes.RAST.CDS.1270) or (Photobacterium_phosphoreum_S49_bc44__testmultiplegenomes.RAST.CDS.76 or Photobacterium_phosphoreum_S49_bc44__testmultiplegenomes.RAST.CDS.75)

11. NADH dehydrogenase (ubiquinone-8 & 3.5 protons), EC 1.6.5.3
   4.5 H+ [cytosol] + NADH [cytosol] + Ubiquinone-8 [cytosol] => 3.5 H+ [extracellular space] + NAD+ [cytosol] + Ubiquinol-8 [cytosol]
   Genes: Photobacterium_phosphoreum_S49_bc44__testmultiplegenomes.RAST.CDS.3693 and Photobacterium_phosphoreum_S49_bc44__testmultiplegenomes.RAST.CDS.3689 and Photobacterium_phosphoreum_S49_bc44__testmultiplegenomes.RAST.CDS.3681 and Photobacterium_phosphoreum_S49_bc44__testmultiplegenomes.RAST.CDS.3690 and Photobacterium_phosphoreum_S49_bc44__testmultiplegenomes.RAST.CDS.3684 and Photobacterium_phosphoreum_S49_bc44__testmultiplegenomes.RAST.CDS.3692 and (Photobacterium_phosphoreum_S49_bc44__testmultiplegenomes.RAST.CDS.3687 or Photobacterium_phosphoreum_S49_bc44__testmultiplegenomes.RAST.CDS.3688) and Photobacterium_phosphoreum_S49_bc44__testmultiplegenomes.RAST.CDS.3692 and Photobacterium_phosphoreum_S49_bc44__testmultiplegenomes.RAST.CDS.3691 and Photobacterium_phosphoreum_S49_bc44__testmultiplegenomes.RAST.CDS.3685 and Photobacterium_phosphoreum_S49_bc44__testmultiplegenomes.RAST.CDS.3686 and (Photobacterium_phosphoreum_S49_bc44__testmultiplegenomes.RAST.CDS.3680 or Photobacterium_phosphoreum_S49_bc44__testmultiplegenomes.RAST.CDS.3679) and Photobacterium_phosphoreum_S49_bc44__testmultiplegenomes.RAST.CDS.3694 and (Photobacterium_phosphoreum_S49_bc44__testmultiplegenomes.RAST.CDS.3683 or Photobacterium_phosphoreum_S49_bc44__testmultiplegenomes.RAST.CDS.3682)

12. Nitrate reductase (Ubiquinol-8)
   2 H+ [cytosol] + Nitrate [cytosol] + Ubiquinol-8 [cytosol] => H2O [cytosol] + 2 H+ [extracellular space] + Nitrite [cytosol] + Ubiquinone-8 [cytosol]
   Genes: (Photobacterium_phosphoreum_S49_bc44__testmultiplegenomes.RAST.CDS.1132 and Photobacterium_phosphoreum_S49_bc44__testmultiplegenomes.RAST.CDS.1133) or (Photobacterium_phosphoreum_S49_bc44__testmultiplegenomes.RAST.CDS.966 or Photobacterium_phosphoreum_S49_bc44__testmultiplegenomes.RAST.CDS.965)

13. nitrite Reductase (NADH), EC 1.7.1.15, 1.7.1.4
   5 H+ + 3 NADH + Nitrite => 2 H2O + 3 NAD+ + Ammonium  (cytosol)
   Genes: (Photobacterium_phosphoreum_S49_bc44__testmultiplegenomes.RAST.CDS.3261 or Photobacterium_phosphoreum_S49_bc44__testmultiplegenomes.RAST.CDS.962) and (Photobacterium_phosphoreum_S49_bc44__testmultiplegenomes.RAST.CDS.961 or Photobacterium_phosphoreum_S49_bc44__testmultiplegenomes.RAST.CDS.3260) and (Photobacterium_phosphoreum_S49_bc44__testmultiplegenomes.RAST.CDS.965 or Photobacterium_phosphoreum_S49_bc44__testmultiplegenomes.RAST.CDS.966)

14. Nitrite reductase (NADP), EC 1.7.1.4
   5 H+ + 3 NADPH + Nitrite => 2 H2O + 3 NADP+ + Ammonium  (cytosol)
   Genes: (Photobacterium_phosphoreum_S49_bc44__testmultiplegenomes.RAST.CDS.961 or Photobacterium_phosphoreum_S49_bc44__testmultiplegenomes.RAST.CDS.3260) or (Photobacterium_phosphoreum_S49_bc44__testmultiplegenomes.RAST.CDS.962 or Photobacterium_phosphoreum_S49_bc44__testmultiplegenomes.RAST.CDS.3261)

15. polyphosphate kinase
   ATP + Diphosphate => ADP + triphosphate(5-)  (cytosol)
   Genes: Photobacterium_phosphoreum_S49_bc44__testmultiplegenomes.RAST.CDS.1260

16. polyphosphate kinase
   ATP + phosphate <=> ADP + Diphosphate  (cytosol)
   Genes: Photobacterium_phosphoreum_S49_bc44__testmultiplegenomes.RAST.CDS.1260

17. Dimethyl sulfoxide reductase (Menaquinol 8)
   Dimethyl sulfoxide + Menaquinol 8 => Dimethyl sulfide + H2O + Menaquinone 8  (cytosol)
   Genes: Photobacterium_phosphoreum_S49_bc44__testmultiplegenomes.RAST.CDS.580 or Photobacterium_phosphoreum_S49_bc44__testmultiplegenomes.RAST.CDS.582 or Photobacterium_phosphoreum_S49_bc44__testmultiplegenomes.RAST.CDS.581

18. NADH dehydrogenase (menaquinone-8 & 0 protons)
   H+ + Menaquinone 8 + NADH => Menaquinol 8 + NAD+  (cytosol)
   Genes: Photobacterium_phosphoreum_S49_bc44__testmultiplegenomes.RAST.CDS.1270 or Photobacterium_phosphoreum_S49_bc44__testmultiplegenomes.RAST.CDS.668 or Photobacterium_phosphoreum_S49_bc44__testmultiplegenomes.RAST.CDS.3035 or Photobacterium_phosphoreum_S49_bc44__testmultiplegenomes.RAST.CDS.669 or Photobacterium_phosphoreum_S49_bc44__testmultiplegenomes.RAST.CDS.3227 or Photobacterium_phosphoreum_S49_bc44__testmultiplegenomes.RAST.CDS.3036

19. Nitrate reductase (Menaquinol-8)
   2 H+ [cytosol] + Menaquinol 8 [cytosol] + Nitrate [cytosol] => H2O [cytosol] + 2 H+ [extracellular space] + Menaquinone 8 [cytosol] + Nitrite [cytosol]
   Genes: (Photobacterium_phosphoreum_S49_bc44__testmultiplegenomes.RAST.CDS.966 or Photobacterium_phosphoreum_S49_bc44__testmultiplegenomes.RAST.CDS.965) or (Photobacterium_phosphoreum_S49_bc44__testmultiplegenomes.RAST.CDS.962 or Photobacterium_phosphoreum_S49_bc44__testmultiplegenomes.RAST.CDS.3261)

20. bio1
   0.00280616 10-Formyltetrahydrofolate + 0.00280616 2-Demethylmenaquinone 8 + 0.00280616 5-Methyltetrahydrofolate + 0.00280616 acyl carrier protein + 0.0250106 Peptidoglycan polymer (n subunits) + 0.00280616 Adenosylcobalamin + 0.427934 L-alanine + 0.00280616 S-Adenosyl-L-methionine + 0.246697 L-arginine + 0.200831 L-asparagine + 0.200831 L-aspartate + 40.1102 ATP + 0.00280616 Biotin + 0.00280616 calcium(2+) + 0.00280616 Chloride + 0.0311453 cardiolipin (tetraoctadecanoyl, n-C18:0) + 0.00280616 CoA + 0.00280616 Co2+ + 0.0250106 core oligosaccharide lipid A + 0.0841036 CTP + 0.00280616 Cu2+ + 0.0761465 L-cysteine + 0.0192909 dATP + 0.0127538 dCTP + 0.0127538 dGTP + DNA replication + 0.0192909 dTTP + 0.00280616 FAD + 0.00280616 Fe2+ + 0.00280616 Fe3+ + 0.00280616 FMN + 0.219088 L-glutamine + 0.219088 L-glutamate + 0.50987 Glycine + 0.00280616 Reduced glutathione + 0.135407 GTP + 35.5403 H2O + 0.0792636 L-histidine + 0.241799 L-isoleucine + 0.00280616 potassium + 0.375389 L-leucine + 0.285438 L-lysine + 0.127801 L-methionine + 0.00280616 magnesium + 0.00280616 Mn2+ + 0.00280616 Menaquinone 8 + 0.00280616 NAD+ + 0.00280616 NADP+ + 0.0311453 phosphatidylethanolamine (dioctadecanoyl, n-C18:0) + 0.0311453 Phosphatidylglycerol (dioctadecanoyl, n-C18:0) + 0.154519 L-phenylalanine + 0.00280616 Protoheme + 0.184355 L-proline + Protein biosynthesis + 0.00280616 Putrescine + 0.00280616 Pyridoxal 5-phosphate + 0.00280616 Ubiquinone-8 + 0.00280616 Riboflavin + RNA transcription + 0.179456 L-serine + 0.00280616 Siroheme + 0.00280616 sulfate + 0.00280616 Spermidine + 0.00280616 5,6,7,8-Tetrahydrofolate + 0.00280616 Thiamine diphosphate + 0.211073 L-threonine + 0.0472019 L-tryptophan + 0.120677 L-tyrosine + 0.00280616 UDP-N-acetyl-alpha-D-glucosamine(2-) + 0.0250106 Undecaprenyl diphosphate + 0.0908319 UTP + 0.352233 L-valine + 0.00280616 Zinc => 0.0250106 Peptidoglycan polymer (n-1 subunits) + 40 ADP + 0.00280616 apoprotein + Produced biomass + 0.00280616 Cobinamide + 0.00280616 5,6-Dimethylbenzimidazole + 40 H+ + 39.9972 phosphate + 0.484608 Diphosphate  (cytosol)

21. Trimethylamine N-oxide reductase (menaquinol 8)
   H+ + Menaquinol 8 + Trimethylamine N-oxide => H2O + Menaquinone 8 + trimethylamine  (cytosol)
   Genes: (Photobacterium_phosphoreum_S49_bc44__testmultiplegenomes.RAST.CDS.636 or Photobacterium_phosphoreum_S49_bc44__testmultiplegenomes.RAST.CDS.25 or Photobacterium_phosphoreum_S49_bc44__testmultiplegenomes.RAST.CDS.638 or Photobacterium_phosphoreum_S49_bc44__testmultiplegenomes.RAST.CDS.637 or Photobacterium_phosphoreum_S49_bc44__testmultiplegenomes.RAST.CDS.3212) or (Photobacterium_phosphoreum_S49_bc44__testmultiplegenomes.RAST.CDS.3213 or Photobacterium_phosphoreum_S49_bc44__testmultiplegenomes.RAST.CDS.3214 or Photobacterium_phosphoreum_S49_bc44__testmultiplegenomes.RAST.CDS.3215 or Photobacterium_phosphoreum_S49_bc44__testmultiplegenomes.RAST.CDS.3103 or Photobacterium_phosphoreum_S49_bc44__testmultiplegenomes.RAST.CDS.26 or Photobacterium_phosphoreum_S49_bc44__testmultiplegenomes.RAST.CDS.639)

22. Dimethyl sulfoxide reductase (Demethylmenaquinol 8)
   2-Demethylmenaquinol 8 + Dimethyl sulfoxide => 2-Demethylmenaquinone 8 + Dimethyl sulfide + H2O  (cytosol)
   Genes: Photobacterium_phosphoreum_S49_bc44__testmultiplegenomes.RAST.CDS.580 or Photobacterium_phosphoreum_S49_bc44__testmultiplegenomes.RAST.CDS.582 or Photobacterium_phosphoreum_S49_bc44__testmultiplegenomes.RAST.CDS.581

23. NADH dehydrogenase (demethylmenaquinone-8 & 0 protons)
   2-Demethylmenaquinone 8 + H+ + NADH => 2-Demethylmenaquinol 8 + NAD+  (cytosol)
   Genes: Photobacterium_phosphoreum_S49_bc44__testmultiplegenomes.RAST.CDS.1270 or Photobacterium_phosphoreum_S49_bc44__testmultiplegenomes.RAST.CDS.668 or Photobacterium_phosphoreum_S49_bc44__testmultiplegenomes.RAST.CDS.3227 or Photobacterium_phosphoreum_S49_bc44__testmultiplegenomes.RAST.CDS.3036 or Photobacterium_phosphoreum_S49_bc44__testmultiplegenomes.RAST.CDS.3035 or Photobacterium_phosphoreum_S49_bc44__testmultiplegenomes.RAST.CDS.669

24. Trimethylamine N-oxide reductase (demethylmenaquinol 8)
   2-Demethylmenaquinol 8 + H+ + Trimethylamine N-oxide => 2-Demethylmenaquinone 8 + H2O + trimethylamine  (cytosol)
   Genes: Photobacterium_phosphoreum_S49_bc44__testmultiplegenomes.RAST.CDS.580 or Photobacterium_phosphoreum_S49_bc44__testmultiplegenomes.RAST.CDS.582 or Photobacterium_phosphoreum_S49_bc44__testmultiplegenomes.RAST.CDS.581